Organism: Psychrosphaera haliotis. Proteins placed by automatic annotation (unreviewed entries).

Sub-pathway: isopentenyl diphosphate from 1-deoxy-D-xylulose 5-phosphate
Step 3 of 6: 4-(cytidine 5'-diphospho)-2-C-methyl-D-erythritol kinase (EC 2.7.1.148). Genes: ispE (GNP35_00830, A0A6N8F6Y7)
  4-CDP-2-C-methyl-D-erythritol + ATP = 4-CDP-2-C-methyl-D-erythritol 2-phosphate + ADP + H(+) [RHEA:18437]
Step 4 of 6: 2-C-methyl-D-erythritol 2,4-cyclodiphosphate synthase (EC 4.6.1.12). Genes: ispF (GNP35_11850, A0A6N8FAG1)
  4-CDP-2-C-methyl-D-erythritol 2-phosphate = 2-C-methyl-D-erythritol 2,4-cyclic diphosphate + CMP [RHEA:23864]
Step 5 of 6: (E)-4-hydroxy-3-methylbut-2-enyl-diphosphate synthase (flavodoxin) (EC 1.17.7.3). Genes: ispG (GNP35_11285, A0A6N8F9A7)
  (2E)-4-hydroxy-3-methylbut-2-enyl diphosphate + oxidized [flavodoxin] + H2O + 2 H(+) = 2-C-methyl-D-erythritol 2,4-cyclic diphosphate + reduced [flavodoxin] [RHEA:43604]
Step 6 of 6: 4-hydroxy-3-methylbut-2-enyl diphosphate reductase (EC 1.17.7.4). Genes: ispH (GNP35_02755, A0A6N8F5S9)
  dimethylallyl diphosphate + 2 oxidized [2Fe-2S]-[ferredoxin] + H2O = (2E)-4-hydroxy-3-methylbut-2-enyl diphosphate + 2 reduced [2Fe-2S]-[ferredoxin] + 2 H(+) [RHEA:24825]
  isopentenyl diphosphate + 2 oxidized [2Fe-2S]-[ferredoxin] + H2O = (2E)-4-hydroxy-3-methylbut-2-enyl diphosphate + 2 reduced [2Fe-2S]-[ferredoxin] + 2 H(+) [RHEA:24488]

Pathway: isopentenyl diphosphate biosynthesis via DXP pathway (isoprenoid biosynthesis) in Psychrosphaera haliotis.
